Sulfate assimilation in Mesocricetus auratus

Class: Sulfur metabolism. Proteins placed by automatic annotation (unreviewed entries).

Member: sulfate adenylyltransferase (EC 2.7.7.4); adenylyl-sulfate kinase (EC 2.7.1.25). Genes: Papss1 (A0A1U7RA35)
  sulfate + ATP + H(+) = adenosine 5'-phosphosulfate + diphosphate [RHEA:18133]
  adenosine 5'-phosphosulfate + ATP = 3'-phosphoadenylyl sulfate + ADP + H(+) [RHEA:24152]
Other members. Genes: Papss1 (A0A1U8CHW9)
